L-valine biosynthesis in Luteimonas deserti

Class: Amino-acid biosynthesis. Proteins placed by automatic annotation (unreviewed entries).

Sub-pathway: L-valine from pyruvate
Step 1 of 4: acetolactate synthase (EC 2.2.1.6). Genes: H0E82_11860 (A0A7Z0QUU7)
  2 pyruvate + H(+) = (2S)-2-acetolactate + CO2 [RHEA:25249]
Step 2 of 4: ketol-acid reductoisomerase (NADP(+)) (EC 1.1.1.86); ketol-acid reductoisomerase [NAD(P)(+)] (EC 1.1.1.383). Genes: ilvC (H0E82_11865, A0A7Z0QRD2)
  (2R)-2,3-dihydroxy-3-methylbutanoate + NADP(+) = (2S)-2-acetolactate + NADPH + H(+) [RHEA:22068]
  (2R,3R)-2,3-dihydroxy-3-methylpentanoate + NADP(+) = (S)-2-ethyl-2-hydroxy-3-oxobutanoate + NADPH + H(+) [RHEA:13493]
Step 3 of 4: dihydroxy-acid dehydratase (EC 4.2.1.9). Genes: ilvD (H0E82_11815, A0A7Z0QT37)
  (2R,3R)-2,3-dihydroxy-3-methylpentanoate = (S)-3-methyl-2-oxopentanoate + H2O [RHEA:27694]
  (2R)-2,3-dihydroxy-3-methylbutanoate = 3-methyl-2-oxobutanoate + H2O [RHEA:24809]
Step 4 of 4: branched-chain-amino-acid transaminase (EC 2.6.1.42). Genes: H0E82_16130 (A0A7Z0U1F0)
  L-valine + 2-oxoglutarate = 3-methyl-2-oxobutanoate + L-glutamate [RHEA:24813]
  L-leucine + 2-oxoglutarate = 4-methyl-2-oxopentanoate + L-glutamate [RHEA:18321]
  L-isoleucine + 2-oxoglutarate = (S)-3-methyl-2-oxopentanoate + L-glutamate [RHEA:24801]
